One subsystem of EMBL GEMs Leptospirillum ferrooxidans C2 3, a genome-scale metabolic model of Leptospirillum ferrooxidans C2 3: 28 reactions and 19 genes.
The model file names no subsystems; reactions are grouped by the subsystem or pathway that their identifiers have in BiGG, VMH, KEGG or MetaCyc, so a group may be only a fragment of its pathway.

reaction | equation | compartment | EC | gene rule | PMID
Acetylornithine transaminase | N2-Acetyl-L-ornithine + 2-Oxoglutarate ⇌ N-Acetyl-L-glutamate 5-semialdehyde + L-Glutamate | cytosol | 2.6.1.11 | WP_014450272.1 or WP_041774939.1 | -
N-acetyl-g-glutamyl-phosphate reductase | N-Acetyl-L-glutamate 5-semialdehyde + NADP+ + Phosphate ⇌ N-Acetyl-L-glutamyl 5-phosphate + H+ + NADPH | cytosol | 1.2.1.38 | WP_014450310.1 | -
N-acetylornithine deacetylase | N-Acetyl-L-glutamate 5-semialdehyde + H2O → Acetate + L-Glutamate 5-semialdehyde | cytosol | - | - | -
L-glutamate 5-semialdehyde dehydratase (spontaneous) | L-Glutamate 5-semialdehyde → 1-Pyrroline-5-carboxylate + H+ + H2O | cytosol | - | none (spontaneous) | -
Pyrroline-5-carboxylate reductase | 1-Pyrroline-5-carboxylate + 2 H+ + NADPH → NADP+ + L-Proline | cytosol | 1.5.1.2 | WP_014449941.1 | -
Pyrroline-5-carboxylate reductase(nadh) | 1-Pyrroline-5-carboxylate + 2 H+ + NADH → NAD+ + L-Proline | cytosol | 1.5.99.8 | WP_014449941.1 | -
N-acetylglutamate synthase | Acetyl-CoA + L-Glutamate → N-Acetyl-L-glutamate + CoA + H+ | cytosol | 2.3.1.1 | WP_014449828.1 | -
Acetylglutamate kinase | N-Acetyl-L-glutamate + ATP → N-Acetyl-L-glutamyl 5-phosphate + ADP | cytosol | 2.7.2.8 | WP_050989542.1 | -
Glutamate 5-kinase | ATP + L-Glutamate → ADP + L-Glutamate 5-phosphate | cytosol | 2.7.2.11 | WP_014448400.1 | -
Glutamate-5-semialdehyde dehydrogenase | L-Glutamate 5-phosphate + H+ + NADPH → L-Glutamate 5-semialdehyde + NADP+ + Phosphate | cytosol | 1.2.1.41 | WP_014448401.1 | -
Adenosylmethionine decarboxylase | S-Adenosyl-L-methionine + H+ → S-Adenosylmethioninamine + CO2 | cytosol | 4.1.1.50 | WP_014449682.1 | -
Spermidine synthase | S-Adenosylmethioninamine + Putrescine → 5-Methylthioadenosine + H+ + Spermidine | cytosol | 2.5.1.16 | - | -
5  methylthioadenosine phosphorylase | 5-Methylthioadenosine + Phosphate → Adenine + 5-Methylthio-5-deoxy-D-ribose 1-phosphate | cytosol | 2.4.2.28 | WP_014449439.1 | -
5-methylthioribose-1-phosphate isomerase | 5-Methylthio-5-deoxy-D-ribose 1-phosphate ⇌ 5-Methylthio-5-deoxy-D-ribulose 1-phosphate | cytosol | 5.3.1.23 | WP_014449566.1 | -
5-Methylthio-5-deoxy-D-ribulose 1-phosphate dehydratase | 5-Methylthio-5-deoxy-D-ribulose 1-phosphate → H2O + 2,3-diketo-5-methylthio-1-phosphopentane | cytosol | 4.2.1.109 | - | -
Carbamoyl-phosphate synthase (glutamine-hydrolysing) | 2 ATP + L-Glutamine + H2O + Bicarbonate → 2 ADP + Carbamoyl phosphate + L-Glutamate + 2 H+ + Phosphate | cytosol | 6.3.5.5 | WP_014448926.1 or WP_014448928.1 or (WP_014448926.1 and WP_014448928.1) | -
Ornithine carbamoyltransferase | Carbamoyl phosphate + Ornithine ⇌ L-Citrulline + H+ + Phosphate | cytosol | 2.1.3.3 | WP_014450271.1 | -
Argininosuccinate synthase | L-Aspartate + ATP + L-Citrulline → AMP + N(omega)-(L-Arginino)succinate + H+ + Diphosphate | cytosol | 6.3.4.5 | WP_014450270.1 | -
Argininosuccinate lyase | N(omega)-(L-Arginino)succinate ⇌ L-Arginine + Fumarate | cytosol | 4.3.2.1 | WP_014450269.1 | -
Arginine decarboxylase | L-Arginine + H+ → Agmatine + CO2 | cytosol | 4.1.1.19 | WP_014449684.1 | -
Agmatinase | Agmatine + H2O → Putrescine + Urea | cytosol | 3.5.3.11 | - | -
Putrescine Transaminase | 2-Oxoglutarate + Putrescine → 4-Aminobutanal + L-Glutamate | cytosol | 2.6.1.82 | - | -
Aminobutyraldehyde dehydrogenase | 4-Aminobutanal + H2O + NAD+ → 4-Aminobutanoate + 2 H+ + NADH | cytosol | 1.2.1.3 | WP_014450204.1 | -
4-aminobutyrate transaminase | 4-Aminobutanoate + 2-Oxoglutarate → L-Glutamate + Succinic semialdehyde | cytosol | 2.6.1.19 | WP_014450497.1 or WP_041774939.1 | -
Succinate-semialdehyde dehydrogenase (NAD) | H2O + NAD+ + Succinic semialdehyde → 2 H+ + NADH + Succinate | cytosol | 1.2.1.24 | WP_014450204.1 | -
Succinate-semialdehyde dehydrogenase (NADP) | H2O + NADP+ + Succinic semialdehyde → 2 H+ + NADPH + Succinate | cytosol | 1.2.1.79 | WP_014450204.1 | -
Ornithine Decarboxylase | H+ + Ornithine → CO2 + Putrescine | cytosol | 4.1.1.17 | WP_014449684.1 | -
Ornithine transaminase | 2-Oxoglutarate + Ornithine → L-Glutamate + L-Glutamate 5-semialdehyde | cytosol | 2.6.1.13 | WP_014450272.1 | -

Genes: WP_014450497.1, WP_041774939.1, WP_014450204.1, WP_050989542.1, WP_014449828.1, WP_014450272.1, WP_014449682.1, WP_014450310.1, WP_014449684.1, WP_014450269.1, WP_014450270.1, WP_014448926.1, WP_014448928.1, WP_014448401.1, WP_014448400.1, WP_014449439.1, WP_014449566.1, WP_014450271.1, WP_014449941.1

Subsystem: Arginine and proline metabolism